Pathway: Chloroalkane and chloroalkene degradation - Desulfobulbus oralis
KEGG pathway deo00625
Organism: Desulfobulbus oralis (Prokaryotes > Bacteria > Thermodesulfobacteriota > Desulfobulbus)
Genes are placed on KEGG's reference pathway by orthology. The organism may not use every step.
Class: Metabolism > Xenobiotics biodegradation and metabolism

Reactions
  Chloroacetaldehyde => Chloroacetic acid. Chloroacetaldehyde + NAD+ + H2O <=> Chloroacetic acid + NADH + H+ (R05286, EC 1.2.1.3). Catalysed by aldehyde dehydrogenase (NAD+): CAY53_05565.
  trans-3-Chloroallyl aldehyde => trans-3-Chloroacrylic acid. trans-3-Chloroallyl aldehyde + H2O <=> trans-3-Chloroacrylic acid + 2 H+ (R05237, EC 1.2.1.3). Catalysed by aldehyde dehydrogenase (NAD+): CAY53_05565.
  cis-3-Chloroallyl aldehyde => cis-3-Chloroacrylic acid. cis-3-Chloroallyl aldehyde + H2O <=> cis-3-Chloroacrylic acid + 2 H+ (R05238, EC 1.2.1.3). Catalysed by aldehyde dehydrogenase (NAD+): CAY53_05565.
